EMBL GEMs Mycobacterium setense DSM 45070: Murein Recycling
Organism: Mycobacterium setense DSM 45070
7 reactions and 4 genes.
The model file names no subsystems; reactions are grouped by the subsystem or pathway that their identifiers have in BiGG, VMH, KEGG or MetaCyc, so a group may be only a fragment of its pathway.

1. D-alanine-D-alanine dipeptidase (ALAALAD), EC 3.4.13.22
   D-Alanyl-D-alanine + H2O -> 2 D-Alanine  (cytosol)
   Genes: WP_039378294.1 or WP_052236154.1

2. Murein D,D-endopeptidase (murein4px4p) (periplasm) (MDDEP1pp)
   H2O + Two disacharide linked murein units, tetrapeptide corsslinked tetrapeptide (A2pm->D-ala) (middle of chain) -> Two linked disacharide tetrapeptide murein units (uncrosslinked, middle of chain)  (periplasm)
   Genes: WP_039325721.1

3. Murein lytic transglycosylase (murein4p4p) (periplasm) (MLTGY1pp)
   Two linked disacharide tetrapeptide murein units (uncrosslinked, middle of chain) -> 2 N-Acetyl-D-glucosamine(anhydrous)N-Acetylmuramyl-tetrapeptide  (periplasm)

4. N-Acetyl-D-glucosamine(anhydrous)N-Acetylmuramyl-tetrapeptide amidase (periplasm) (AGM4PApp)
   N-Acetyl-D-glucosamine(anhydrous)N-Acetylmuramyl-tetrapeptide + H2O -> L-alanine-D-glutamate-meso-2,6-diaminoheptanedioate-D-alanine + N-Acetyl-D-glucosamine(anhydrous)N-Acetylmuramic acid  (periplasm)
   Genes: WP_052235565.1

5. N-Acetyl-D-glucosamine(anhydrous)N-Acetylmuramyl-tetrapeptide L,D-carboxypeptidase (periplasmic) (AGM4PCPpp)
   N-Acetyl-D-glucosamine(anhydrous)N-Acetylmuramyl-tetrapeptide + H2O -> D-Alanine + N-Acetyl-D-glucosamine(anhydrous)N-Acetylmuramyl-tripeptide  (periplasm)

6. N-Acetyl-D-glucosamine(anhydrous)N-Acetylmuramyl-tripeptide amidase (periplasm) (AGM3PApp)
   N-Acetyl-D-glucosamine(anhydrous)N-Acetylmuramyl-tripeptide + H2O -> L-alanine-D-glutamate-meso-2,6-diaminoheptanedioate + N-Acetyl-D-glucosamine(anhydrous)N-Acetylmuramic acid  (periplasm)
   Genes: WP_052235565.1

7. Murein D,D-endopeptidase (murein5px4p) (periplasm) (MDDEP3pp)
   H2O + Two disacharide linked murein units, pentapeptide crosslinked tetrapeptide (A2pm->D-ala) (middle of chain) -> Two linked disacharide pentapeptide and tetrapeptide murein units (uncrosslinked, middle of chain)  (periplasm)
   Genes: WP_039325721.1

Genes: WP_052235565.1, WP_039378294.1, WP_052236154.1, WP_039325721.1